Organism: Cardamine hirsuta
Source: MapMan bin assignment (PLAZA 5.0)

Genes assigned to this bin (1):
- CARHR189260

MapMan bin: External stimuli response > salinity > SOS (Salt Overly Sensitive) signalling pathway > SOS3-SOS2 signalling > calcium-dependent SOS2 activator (SOS3)
Identifier: 26.6.1.1.1
Parent bin: External stimuli response > salinity > SOS (Salt Overly Sensitive) signalling pathway > SOS3-SOS2 signalling
